A KEGG organism pathway
Organism: Mucilaginibacter xinganensis (Prokaryotes > Bacteria > Bacteroidota > Mucilaginibacter)
Projected from a reference pathway through KEGG orthologs, so not all of it need apply to this organism.

Reaction sequence 1
(1) Pyruvate + Thiamin diphosphate => 2-(alpha-Hydroxyethyl)thiamine diphosphate. Pyruvate + Thiamin diphosphate <=> 2-(alpha-Hydroxyethyl)thiamine diphosphate + CO2 (R00014, EC 1.2.4.1). Catalysed by pyruvate dehydrogenase E1 component subunit alpha: MuYL_0511; pyruvate dehydrogenase E1 component subunit beta: MuYL_0727.
(2) 2-(alpha-Hydroxyethyl)thiamine diphosphate + Enzyme N6-(lipoyl)lysine <=> [Dihydrolipoyllysine-residue acetyltransferase] S-acetyldihydrolipoyllysine + Thiamin diphosphate (R03270, EC 1.2.4.1). Catalysed by pyruvate dehydrogenase E1 component subunit alpha: MuYL_0511; pyruvate dehydrogenase E1 component subunit beta: MuYL_0727.
(3) [Dihydrolipoyllysine-residue acetyltransferase] S-acetyldihydrolipoyllysine <=> Acetyl-CoA + Enzyme N6-(dihydrolipoyl)lysine. Acetyl-CoA + Enzyme N6-(dihydrolipoyl)lysine <=> CoA + [Dihydrolipoyllysine-residue acetyltransferase] S-acetyldihydrolipoyllysine (R02569, EC 2.3.1.12). Catalysed by pyruvate dehydrogenase E2 component (dihydrolipoyllysine-residue acetyltransferase): MuYL_0512.
- Alternative to steps 1-3: Pyruvate => Acetyl-CoA. Pyruvate + CoA + NAD+ <=> Acetyl-CoA + CO2 + NADH + H+ (R00209, EC 1.2.1.104). Catalysed by pyruvate dehydrogenase E1 component subunit alpha: MuYL_0511; pyruvate dehydrogenase E1 component subunit beta: MuYL_0727; dihydrolipoyl dehydrogenase: MuYL_0549, MuYL_3186; pyruvate dehydrogenase E2 component (dihydrolipoyllysine-residue acetyltransferase): MuYL_0512.
(4) Enzyme N6-(dihydrolipoyl)lysine <=> Enzyme N6-(lipoyl)lysine. Enzyme N6-(dihydrolipoyl)lysine + NAD+ <=> Enzyme N6-(lipoyl)lysine + NADH + H+ (R07618, EC 1.8.1.4). Catalysed by dihydrolipoyl dehydrogenase: MuYL_0549, MuYL_3186.

Reaction sequence 2
(1) Acetyl-CoA <=> Acetyl phosphate. Acetyl-CoA + Orthophosphate <=> CoA + Acetyl phosphate (R00230, EC 2.3.1.8). Catalysed by phosphate acetyltransferase: MuYL_0047.
(2) Acetyl phosphate <=> Acetate. ATP + Acetate <=> ADP + Acetyl phosphate (R00315, EC 2.7.2.1). Catalysed by acetate kinase: MuYL_0046.

Reaction sequence 3
(1) Phosphoenolpyruvate + CO2 => Oxaloacetate. Orthophosphate + Oxaloacetate <=> H2O + Phosphoenolpyruvate + CO2 (R00345, EC 4.1.1.31). Catalysed by phosphoenolpyruvate carboxylase: MuYL_2823.
(2) Oxaloacetate <=> (S)-Malate. (S)-Malate + NAD+ <=> Oxaloacetate + NADH + H+ (R00342, EC 1.1.1.37). Catalysed by malate dehydrogenase: MuYL_3137.

Further reactions
- (S)-Malate <=> Pyruvate + CO2. (S)-Malate + NADP+ <=> Pyruvate + CO2 + NADPH + H+ (R00216, EC 1.1.1.40). Catalysed by malate dehydrogenase (oxaloacetate-decarboxylating)(NADP+): MuYL_4153.
- Pyruvate <=> Phosphoenolpyruvate. ATP + Pyruvate + H2O <=> AMP + Phosphoenolpyruvate + Orthophosphate (R00199, EC 2.7.9.2). Catalysed by pyruvate, water dikinase: MuYL_2879.
- Phosphoenolpyruvate => Pyruvate. ATP + Pyruvate <=> ADP + Phosphoenolpyruvate (R00200, EC 2.7.1.40). Catalysed by pyruvate kinase: MuYL_4636.
- Acetyl phosphate => Acetate. Acetyl phosphate + H2O <=> Acetate + Orthophosphate (R00317, EC 3.6.1.7). Catalysed by acylphosphatase: MuYL_4156.
- Acetate <=> Acetyl adenylate. ATP + Acetate <=> Diphosphate + Acetyl adenylate (R00316, EC 6.2.1.1). Catalysed by acetyl-CoA synthetase: MuYL_4544.
- Acetyl adenylate <=> Acetyl-CoA. Acetyl adenylate + CoA <=> AMP + Acetyl-CoA (R00236, EC 6.2.1.1). Catalysed by acetyl-CoA synthetase: MuYL_4544.
- Acetyl-CoA => Acetoacetyl-CoA. 2 Acetyl-CoA <=> CoA + Acetoacetyl-CoA (R00238, EC 2.3.1.9). Catalysed by acetyl-CoA C-acetyltransferase: MuYL_2675.
- Pyruvate => Acetate. Pyruvate + Ubiquinone + H2O <=> Acetate + Ubiquinol + CO2 (R03145, EC 1.2.5.1). Catalysed by pyruvate dehydrogenase (quinone): MuYL_0183.
- Acetyl-CoA => Malonyl-CoA. ATP + Acetyl-CoA + HCO3- <=> ADP + Orthophosphate + Malonyl-CoA (R00742, EC 6.4.1.2). Catalysed by acetyl-CoA carboxylase, biotin carboxylase subunit: MuYL_0751, MuYL_3374; acetyl-CoA carboxylase carboxyl transferase subunit alpha: MuYL_4352; acetyl-CoA carboxylase carboxyl transferase subunit beta: MuYL_1858; acetyl-CoA carboxylase biotin carboxyl carrier protein: MuYL_0752.
- Acetyl-CoA => alpha-Isopropylmalate. alpha-Isopropylmalate + CoA <=> Acetyl-CoA + 3-Methyl-2-oxobutanoic acid + H2O (R01213, EC 2.3.3.13). Catalysed by 2-isopropylmalate synthase: MuYL_0825.
- (R)-Lactate <=> Pyruvate. (R)-Lactate + NAD+ <=> Pyruvate + NADH + H+ (R00704, EC 1.1.1.28). Catalysed by D-lactate dehydrogenase: MuYL_0049, MuYL_3597.
- Oxaloacetate <=> Phosphoenolpyruvate. ATP + Oxaloacetate <=> ADP + Phosphoenolpyruvate + CO2 (R00341, EC 4.1.1.49). Catalysed by phosphoenolpyruvate carboxykinase (ATP): MuYL_4225.
- Phosphoenolpyruvate => Pyruvate. Nucleoside triphosphate + Pyruvate <=> NDP + Phosphoenolpyruvate (R02320, EC 2.7.1.40). Catalysed by pyruvate kinase: MuYL_4636.
- (S)-Malate <=> Fumarate. (S)-Malate <=> Fumarate + H2O (R01082, EC 4.2.1.2). Catalysed by fumarate hydratase, class II: MuYL_4744.
- Ethanol <=> Acetaldehyde. Ethanol + NADP+ <=> Acetaldehyde + NADPH + H+ (R00746, EC 1.1.1.2). Catalysed by alcohol dehydrogenase (NADP+): MuYL_0788.
- Acetaldehyde <=> Acetate. Acetaldehyde + NADP+ + H2O <=> Acetate + NADPH + H+ (R00711, EC 1.2.1.-). Catalysed by aldehyde dehydrogenase: MuYL_0125.
- Ethanol <=> Acetaldehyde. Ethanol + NAD+ <=> Acetaldehyde + NADH + H+ (R00754, EC 1.1.1.1). Catalysed by alcohol dehydrogenase, propanol-preferring: MuYL_0048, MuYL_0064.
- (R)-S-Lactoylglutathione => (R)-Lactate. (R)-S-Lactoylglutathione + H2O <=> Glutathione + (R)-Lactate (R01736, EC 3.1.2.6). Catalysed by hydroxyacylglutathione hydrolase: MuYL_0717, MuYL_3655.
- (R)-S-Lactoylglutathione <=> Methylglyoxal. (R)-S-Lactoylglutathione <=> Glutathione + Methylglyoxal (R02530, EC 4.4.1.5). Catalysed by lactoylglutathione lyase: MuYL_4126, MuYL_3770.

Compounds on the reference map, across all species
Pyruvate; Acetyl-CoA; Acetate; Oxaloacetate; Succinate; Formate; Thiamin diphosphate; Phosphoenolpyruvate; Malonyl-CoA; Acetaldehyde; Fumarate; (S)-Malate; (S)-Lactate; Acetyl phosphate; (R)-Lactate; Acetoacetyl-CoA; (S)-Lactaldehyde; Ethanol; Methylglyoxal; (R)-Lactaldehyde; (R)-2-Hydroxybutane-1,2,4-tricarboxylate; (R)-2-Ethylmalate; alpha-Isopropylmalate; Acetylenedicarboxylate; (R)-S-Lactoylglutathione; 2-Hydroxyethylenedicarboxylate; 2-(alpha-Hydroxyethyl)thiamine diphosphate; Acetyl adenylate; 2-Propylmalate; Enzyme N6-(lipoyl)lysine; Enzyme N6-(dihydrolipoyl)lysine; [Dihydrolipoyllysine-residue acetyltransferase] S-acetyldihydrolipoyllysine

Name of this pathway: Pyruvate metabolism - Mucilaginibacter xinganensis
KEGG pathway muc00620
Class: Metabolism > Carbohydrate metabolism

Modules complete in this genome
- Phosphate acetyltransferase-acetate kinase pathway, acetyl-CoA => acetate (M00579)
- CAM (Crassulacean acid metabolism), dark (M00168)
- Pyruvate oxidation, pyruvate => acetyl-CoA (M00307)

Related pathways
- Glycolysis / Gluconeogenesis; Citrate cycle (TCA cycle); Fatty acid biosynthesis; Alanine, aspartate and glutamate metabolism; Glycine, serine and threonine metabolism; Valine, leucine and isoleucine biosynthesis; Lysine biosynthesis; Glyoxylate and dicarboxylate metabolism; Propanoate metabolism; Butanoate metabolism; Nicotinate and nicotinamide metabolism
